# Multi-process regulation > calcium-dependent signalling

Organism: Trifolium pratense
Source: MapMan bin assignment (PLAZA 5.0)

Multi-process regulation > calcium-dependent signalling > calcium sensor (CaM) (4):
TPR.G11316 TPR.G11811 TPR.G15203 TPR.G23705

Multi-process regulation > calcium-dependent signalling > calcium sensor (CML) (63):
- TPR.G6338
- TPR.G18635
- TPR.G2322
- TPR.G3739
- TPR.G3387
- TPR.G7012
- TPR.G6119
- TPR.G16398
- TPR.G12890
- TPR.G19687
- TPR.G25790
- TPR.G24339
- TPR.G32763
- TPR.G34800
- TPR.G3356
- TPR.G27734
- TPR.G11811
- TPR.G18863
- TPR.G34446
- TPR.G3491
- TPR.G20614
- TPR.G24286
- TPR.G5396
- TPR.G24805
- TPR.G33550
- TPR.G6691
- TPR.G28537
- TPR.G39305
- TPR.G2778
- TPR.G39893
- TPR.G8820
- TPR.G15203
- TPR.G28489
- TPR.G1226
- TPR.G7805
- TPR.G30002
- TPR.G21277
- TPR.G39344
- TPR.G26150
- TPR.G26400
- TPR.G34886
- TPR.G34210
- TPR.G34035
- TPR.G12818
- TPR.G38370
- TPR.G32748
- TPR.G19816
- TPR.G26477
- TPR.G23705
- TPR.G21728
- TPR.G37033
- TPR.G38330
- TPR.G8420
- TPR.G14056
- TPR.G22098
- TPR.G26934
- TPR.G7606
- TPR.G3509
- TPR.G34632
- TPR.G11316
- TPR.G4536
- TPR.G14
- TPR.G1416

Multi-process regulation > calcium-dependent signalling > SnRK2-interacting calcium sensor activities (7):
- TPR.G38567
- TPR.G16198
- TPR.G27881
- TPR.G6944
- TPR.G11148
- TPR.G17153
- TPR.G18295

Multi-process regulation > calcium-dependent signalling > calcium sensor and kinase (CPK) (17):
- TPR.G1226
- TPR.G12890
- TPR.G18198
- TPR.G18635
- TPR.G19816
- TPR.G21231
- TPR.G26400
- TPR.G3387
- TPR.G34252
- TPR.G34446
- TPR.G34800
- TPR.G37033
- TPR.G3739
- TPR.G38370
- TPR.G6691
- TPR.G7805
- TPR.G8820

Multi-process regulation > calcium-dependent signalling > calcium sensor and kinase (CCaMK) (1):
- TPR.G25025

Multi-process regulation > calcium-dependent signalling > CBL-CIPK calcium sensor and kinase complex (40):
- TPR.G10473
- TPR.G11312
- TPR.G1259
- TPR.G12667
- TPR.G13036
- TPR.G13787
- TPR.G17942
- TPR.G18495
- TPR.G19163
- TPR.G19380
- TPR.G20563
- TPR.G22477
- TPR.G24410
- TPR.G24661
- TPR.G24663
- TPR.G24691
- TPR.G24971
- TPR.G25282
- TPR.G25286
- TPR.G25729
- TPR.G25758
- TPR.G25762
- TPR.G26487
- TPR.G27051
- TPR.G27340
- TPR.G27342
- TPR.G27794
- TPR.G31227
- TPR.G3388
- TPR.G3406
- TPR.G38915
- TPR.G39185
- TPR.G39806
- TPR.G4367
- TPR.G4448
- TPR.G4954
- TPR.G5296
- TPR.G5947
- TPR.G7351
- TPR.G7918

Identifier: 27.7
Parent bin: Multi-process regulation
Child terms with annotated genes: Multi-process regulation > calcium-dependent signalling > calcium sensor (CaM) (4); Multi-process regulation > calcium-dependent signalling > calcium sensor (CML) (63); Multi-process regulation > calcium-dependent signalling > SnRK2-interacting calcium sensor activities (7); Multi-process regulation > calcium-dependent signalling > calcium sensor and kinase (CPK) (17); Multi-process regulation > calcium-dependent signalling > calcium sensor and kinase (CCaMK) (1); Multi-process regulation > calcium-dependent signalling > CBL-CIPK calcium sensor and kinase complex (40)
